5,6,7,8-tetrahydromethanopterin biosynthesis in Haloarcula mannanilytica

Class: Cofactor biosynthesis. Proteins placed by automatic annotation (unreviewed entries).

Member: GTP cyclohydrolase IV (EC 3.5.4.39). Genes: mptA (Harman_10890, A0A4C2EFI8)
  GTP + H2O = 7,8-dihydroneopterin 2',3'-cyclic phosphate + formate + diphosphate + H(+) [RHEA:25860]
Member: beta-ribofuranosylphenol 5'-phosphate synthase (EC 2.4.2.54). Genes: Harman_06340 (A0A4C2EKA6)
  5-phospho-alpha-D-ribose 1-diphosphate + 4-hydroxybenzoate + H(+) = 4-(beta-D-ribofuranosyl)phenol 5'-phosphate + CO2 + diphosphate [RHEA:48556]
